Lipid metabolism > sphingolipid biosynthesis
Hordeum vulgare, MapMan bin assignment (PLAZA 5.0)

Identifier: 5.4
Parent bin: Lipid metabolism
Child terms with annotated genes: Lipid metabolism > sphingolipid biosynthesis > serine C-palmitoyltransferase complex (2); Lipid metabolism > sphingolipid biosynthesis > delta-8 sphingolipid desaturase (SLD) (1); Lipid metabolism > sphingolipid biosynthesis > sphingolipid fatty acid 2-hydroxylase (FAH) (2); Lipid metabolism > sphingolipid biosynthesis > ceramide glucosyltransferase (GCS) (1); Lipid metabolism > sphingolipid biosynthesis > ceramide kinase (1); Lipid metabolism > sphingolipid biosynthesis > glycosylinositol phosphorylceramide (GIPC) biosynthesis (7); Lipid metabolism > sphingolipid biosynthesis > serine C-palmitoyltransferase regulator (ORM) (1); Lipid metabolism > sphingolipid biosynthesis > ketosphinganine reductase (TSC10) (1); Lipid metabolism > sphingolipid biosynthesis > sphingobase hydroxylase (SBH) (5); Lipid metabolism > sphingolipid biosynthesis > delta-4 sphingolipid desaturase (DSD) (1); Lipid metabolism > sphingolipid biosynthesis > ceramide synthase (LOH) (7); Lipid metabolism > sphingolipid biosynthesis > sphingosine transfer protein (2); Lipid metabolism > sphingolipid biosynthesis > sphingoid long-chain base kinase (3); Lipid metabolism > sphingolipid biosynthesis > sphingoid long-chain base phosphate phosphatase (1)

Lipid metabolism > sphingolipid biosynthesis > serine C-palmitoyltransferase complex (2):
Horvu_MOREX_3H01G602100, Horvu_MOREX_4H01G349400

Lipid metabolism > sphingolipid biosynthesis > delta-8 sphingolipid desaturase (SLD) (1):
- Horvu_MOREX_5H01G316100

Lipid metabolism > sphingolipid biosynthesis > sphingolipid fatty acid 2-hydroxylase (FAH) (2):
- Horvu_MOREX_5H01G021000
- Horvu_MOREX_5H01G596000

Lipid metabolism > sphingolipid biosynthesis > ceramide glucosyltransferase (GCS) (1):
- Horvu_MOREX_3H01G547900

Lipid metabolism > sphingolipid biosynthesis > ceramide kinase (1):
Horvu_MOREX_6H01G371600

Lipid metabolism > sphingolipid biosynthesis > glycosylinositol phosphorylceramide (GIPC) biosynthesis (7):
Horvu_MOREX_3H01G525900 Horvu_MOREX_1H01G468300 Horvu_MOREX_7H01G573400 Horvu_MOREX_2H01G541800 Horvu_MOREX_4H01G026500 Horvu_MOREX_6H01G346300 Horvu_MOREX_1H01G515600

Lipid metabolism > sphingolipid biosynthesis > serine C-palmitoyltransferase regulator (ORM) (1):
Horvu_MOREX_2H01G582200

Lipid metabolism > sphingolipid biosynthesis > ketosphinganine reductase (TSC10) (1):
Horvu_MOREX_6H01G413900

Lipid metabolism > sphingolipid biosynthesis > sphingobase hydroxylase (SBH) (5):
Horvu_MOREX_3H01G350100, Horvu_MOREX_7H01G213800, Horvu_MOREX_2H01G189800, Horvu_MOREX_6H01G470500, Horvu_MOREX_4H01G305500

Lipid metabolism > sphingolipid biosynthesis > delta-4 sphingolipid desaturase (DSD) (1):
Horvu_MOREX_2H01G555400

Lipid metabolism > sphingolipid biosynthesis > ceramide synthase (LOH) (7):
- Horvu_MOREX_4H01G338100
- Horvu_MOREX_5H01G321500
- Horvu_MOREX_5H01G324600
- Horvu_MOREX_5H01G324900
- Horvu_MOREX_5H01G325000
- Horvu_MOREX_5H01G334900
- Horvu_MOREX_6H01G446800

Lipid metabolism > sphingolipid biosynthesis > sphingosine transfer protein (2):
Horvu_MOREX_4H01G045500 Horvu_MOREX_5H01G604900

Lipid metabolism > sphingolipid biosynthesis > sphingoid long-chain base kinase (3):
Horvu_MOREX_7H01G407900, Horvu_MOREX_2H01G565300, Horvu_MOREX_1H01G301500

Lipid metabolism > sphingolipid biosynthesis > sphingoid long-chain base phosphate phosphatase (1):
Horvu_MOREX_5H01G644900
